Hexose metabolism in Christiangramia sabulilitoris

Class: Carbohydrate metabolism. Proteins placed by automatic annotation (unreviewed entries).

Member: aldose 1-epimerase (EC 5.1.3.3). Genes: FGM01_07365 (A0A550I2P2)
  alpha-D-glucose = beta-D-glucose [RHEA:10264]
